Organism: Adhaeribacter swui. Proteins placed by automatic annotation (unreviewed entries).

Sub-pathway: IMP from hypoxanthine
Step 1 of 1: hypoxanthine phosphoribosyltransferase (EC 2.4.2.8). Genes: hpt (HUW51_14260, A0A7G7G9J2)
  IMP + diphosphate = hypoxanthine + 5-phospho-alpha-D-ribose 1-diphosphate [RHEA:17973]
  GMP + diphosphate = guanine + 5-phospho-alpha-D-ribose 1-diphosphate [RHEA:25424]

Pathway: IMP biosynthesis via salvage pathway (purine metabolism) in Adhaeribacter swui.
